Pathway: Fatty acid degradation - Plasmodium berghei
KEGG pathway pbe00071
Organism: Plasmodium berghei (Eukaryotes > Protists > Alveolates > Apicomplexans)
Derived from the reference map by orthology, which does not show that the pathway is active here.
Class: Metabolism > Lipid metabolism

Reactions:
  3-Oxohexanoyl-CoA <=> Butanoyl-CoA + Acetyl-CoA. Acetyl-CoA + Butanoyl-CoA <=> CoA + 3-Oxohexanoyl-CoA (R01177, EC 2.3.1.9). Catalysed by acetyl-CoA C-acetyltransferase: PBANKA_1314600 (55151487).
  Acetoacetyl-CoA <=> Acetyl-CoA. 2 Acetyl-CoA <=> CoA + Acetoacetyl-CoA (R00238, EC 2.3.1.9). Catalysed by acetyl-CoA C-acetyltransferase: PBANKA_1314600.
  Hexadecanoic acid <=> Palmitoyl-CoA. ATP + Hexadecanoic acid + CoA <=> AMP + Palmitoyl-CoA + Diphosphate (R01280, EC 6.2.1.3). Catalysed by long-chain-fatty-acid---CoA ligase: PBANKA_0311800 (55148040), PBANKA_1239900 (55151248), PBANKA_1453300 (55152574).

Modules complete in this genome:
  beta-Oxidation, acyl-CoA synthesis (M00086)
